FAD biosynthesis in Paludibacter propionicigenes WB4

Class: Cofactor biosynthesis. Proteins placed by automatic annotation (unreviewed entries).

Sub-pathway: FAD from FMN
Step 1 of 1: FAD synthase (EC 2.7.7.2); riboflavin kinase (EC 2.7.1.26). Genes: Palpr_2756 (E4T842)
  FMN + ATP + H(+) = FAD + diphosphate [RHEA:17237]
  riboflavin + ATP = FMN + ADP + H(+) [RHEA:14357]
